Pathway: Fatty acid biosynthesis - Kwoniella botswanensis
KEGG pathway kbo00061
Organism: Kwoniella botswanensis (Eukaryotes > Fungi > Basidiomycetes > Tremellomycetes)
Projected from a reference pathway through KEGG orthologs, so not all of it need apply to this organism.
Only part of this genome's gene assignments is listed here.
Class: Metabolism > Lipid metabolism

Fatty acid biosynthesis, initiation (module M00082, partly present)
(1) Acetyl-CoA <=> Malonyl-CoA. ATP + Acetyl-CoA + HCO3- <=> ADP + Orthophosphate + Malonyl-CoA (R00742, EC 6.4.1.2). Catalysed by acetyl-CoA carboxylase / biotin carboxylase 1: L199_001912 (90012899).
(2) Malonyl-CoA => Malonyl-[acyl-carrier protein]. Malonyl-CoA + Acyl-carrier protein <=> CoA + Malonyl-[acyl-carrier protein] (R01626, EC 2.3.1.86). Catalysed by fatty acid synthase subunit beta, fungi type: L199_006429 (90017413).
(3) From the substrate of step 1: Acetyl-CoA => Acetyl-[acyl-carrier protein]. Acetyl-CoA + Acyl-carrier protein <=> CoA + Acetyl-[acyl-carrier protein] (R01624, EC 2.3.1.86). Catalysed by fatty acid synthase subunit beta, fungi type: L199_006429.
(4) Acetyl-[acyl-carrier protein] + Malonyl-[acyl-carrier protein] => Acetoacetyl-[acp]. Reaction R04355.

Further reactions
  (3R)-3-Hydroxybutanoyl-[acyl-carrier protein] <=> But-2-enoyl-[acyl-carrier protein]. (3R)-3-Hydroxybutanoyl-[acyl-carrier protein] <=> But-2-enoyl-[acyl-carrier protein] + H2O (R04428, EC 2.3.1.86). Catalysed by fatty acid synthase subunit beta, fungi type: L199_006429.
  But-2-enoyl-[acyl-carrier protein] <=> Butyryl-[acp]. Butyryl-[acp] + NADP+ <=> But-2-enoyl-[acyl-carrier protein] + NADPH + H+ (R04430, EC 2.3.1.86). Catalysed by fatty acid synthase subunit beta, fungi type: L199_006429.
  (3R)-3-Hydroxyhexanoyl-[acyl-carrier protein] <=> trans-Hex-2-enoyl-[acp]. (3R)-3-Hydroxyhexanoyl-[acyl-carrier protein] <=> trans-Hex-2-enoyl-[acp] + H2O (R04954, EC 2.3.1.86). Catalysed by fatty acid synthase subunit beta, fungi type: L199_006429.
  trans-Hex-2-enoyl-[acp] <=> Hexanoyl-[acp]. Hexanoyl-[acp] + NADP+ <=> trans-Hex-2-enoyl-[acp] + NADPH + H+ (R04956, EC 2.3.1.86). Catalysed by fatty acid synthase subunit beta, fungi type: L199_006429.
  (3R)-3-Hydroxyoctanoyl-[acyl-carrier protein] <=> trans-Oct-2-enoyl-[acp]. (3R)-3-Hydroxyoctanoyl-[acyl-carrier protein] <=> trans-Oct-2-enoyl-[acp] + H2O (R04537, EC 2.3.1.86). Catalysed by fatty acid synthase subunit beta, fungi type: L199_006429.
  trans-Oct-2-enoyl-[acp] <=> Octanoyl-[acp]. Octanoyl-[acp] + NADP+ <=> trans-Oct-2-enoyl-[acp] + NADPH + H+ (R04959, EC 2.3.1.86). Catalysed by fatty acid synthase subunit beta, fungi type: L199_006429.
  (3R)-3-Hydroxydecanoyl-[acyl-carrier protein] <=> trans-Dec-2-enoyl-[acp]. (3R)-3-Hydroxydecanoyl-[acyl-carrier protein] <=> trans-Dec-2-enoyl-[acp] + H2O (R04535, EC 2.3.1.86). Catalysed by fatty acid synthase subunit beta, fungi type: L199_006429.
  trans-Dec-2-enoyl-[acp] <=> Decanoyl-[acp]. Decanoyl-[acp] + NADP+ <=> trans-Dec-2-enoyl-[acp] + NADPH + H+ (R04962, EC 2.3.1.86). Catalysed by fatty acid synthase subunit beta, fungi type: L199_006429.
  (3R)-3-Hydroxydodecanoyl-[acyl-carrier protein] <=> trans-Dodec-2-enoyl-[acp]. (3R)-3-Hydroxydodecanoyl-[acyl-carrier protein] <=> trans-Dodec-2-enoyl-[acp] + H2O (R04965, EC 2.3.1.86). Catalysed by fatty acid synthase subunit beta, fungi type: L199_006429.
  trans-Dodec-2-enoyl-[acp] <=> Dodecanoyl-[acyl-carrier protein]. Dodecanoyl-[acyl-carrier protein] + NADP+ <=> trans-Dodec-2-enoyl-[acp] + NADPH + H+ (R04725, EC 2.3.1.86). Catalysed by fatty acid synthase subunit beta, fungi type: L199_006429.
  (3R)-3-Hydroxytetradecanoyl-[acyl-carrier protein] <=> trans-Tetradec-2-enoyl-[acp]. (3R)-3-Hydroxytetradecanoyl-[acyl-carrier protein] <=> trans-Tetradec-2-enoyl-[acp] + H2O (R04568, EC 2.3.1.86). Catalysed by fatty acid synthase subunit beta, fungi type: L199_006429.
  trans-Tetradec-2-enoyl-[acp] <=> Tetradecanoyl-[acp]. Tetradecanoyl-[acp] + NADP+ <=> trans-Tetradec-2-enoyl-[acp] + NADPH + H+ (R04967, EC 2.3.1.86). Catalysed by fatty acid synthase subunit beta, fungi type: L199_006429.
  (3R)-3-Hydroxypalmitoyl-[acyl-carrier protein] <=> trans-Hexadec-2-enoyl-[acp]. (3R)-3-Hydroxypalmitoyl-[acyl-carrier protein] <=> trans-Hexadec-2-enoyl-[acp] + H2O (R04544, EC 2.3.1.86). Catalysed by fatty acid synthase subunit beta, fungi type: L199_006429.
  trans-Hexadec-2-enoyl-[acp] <=> Hexadecanoyl-[acp]. Hexadecanoyl-[acp] + NADP+ <=> trans-Hexadec-2-enoyl-[acp] + NADPH + H+ (R04970, EC 2.3.1.86). Catalysed by fatty acid synthase subunit beta, fungi type: L199_006429.
  Hexadecanoic acid => Palmitoyl-CoA. ATP + Hexadecanoic acid + CoA <=> AMP + Palmitoyl-CoA + Diphosphate (R01280, EC 6.2.1.3). Catalysed by long-chain-fatty-acid---CoA ligase: L199_000403 (90011390), L199_003416 (90014401), L199_005537 (90016521).
  trans-2,3-Dehydroacyl-[acyl-carrier protein] <=> Acyl-[acyl-carrier protein]. Acyl-[acyl-carrier protein] + NADP+ <=> trans-2,3-Dehydroacyl-[acyl-carrier protein] + NADPH + H+ (R01404, EC 1.3.1.10, 1.3.1.104). Catalysed by fatty acid synthase subunit beta, fungi type: L199_006429.
  Hexadecanoyl-[acp] => Palmitoyl-CoA. Hexadecanoyl-[acp] + CoA <=> Palmitoyl-CoA + Acyl-carrier protein (R10700, EC 2.3.1.86). Catalysed by fatty acid synthase subunit beta, fungi type: L199_006429.
  Long-chain fatty acid => Long-chain acyl-CoA. ATP + Long-chain fatty acid + CoA <=> AMP + Diphosphate + Long-chain acyl-CoA (R00390, EC 6.2.1.3). Catalysed by long-chain-fatty-acid---CoA ligase: L199_000403, L199_003416, L199_005537.
  Malonyl-CoA + Acetyl-CoA => Long-chain acyl-CoA. Acetyl-CoA + n Malonyl-CoA + 2n NADPH + 4n H+ <=> Long-chain acyl-CoA + n CoA + n CO2 + 2n NADP+ + n H2O (R05190, EC 2.3.1.86). Catalysed by fatty acid synthase subunit beta, fungi type: L199_006429.

Modules complete in this genome
  beta-Oxidation, acyl-CoA synthesis (M00086)
